A KEGG organism pathway
Organism: Ligilactobacillus ruminis (Prokaryotes > Bacteria > Bacilli > Ligilactobacillus)
Derived from the reference map by orthology, which does not show that the pathway is active here.

Genes
  LRC_12380: 5-formyltetrahydrofolate cyclo-ligase [K01934; EC 6.3.3.2]
  thyA (LRC_09760): thymidylate synthase [K00560; EC 2.1.1.45]

The pathway described above: Folate transport and metabolism - Ligilactobacillus ruminis
KEGG pathway lrm04981
Class: Organismal Systems > Digestive system
